Transferases: transferring phosphorus-containing groups (EC 2.7) in the metabolic network rhea_PICST of Scheffersomyces stipitis (strain ATCC 58785 / CBS 6054 / NBRC 10063 / NRRL Y-11545) (Yeast) (Pichia stipitis)

- shikimate kinase: ADP + 3-phosphoshikimate + H(+) <=> ATP + shikimate [generic compartment 1]. Genes: ARO1. EC 2.7.1.71
- [RNA-polymerase]-subunit kinase: [DNA-directed RNA polymerase] + ATP <=> phospho-[DNA-directed RNA polymerase] + ADP [generic compartment 1]. Genes: SSN3. EC 2.7.11.23
- O-phospho-L-seryl-[protein] + ADP <=> L-seryl-[protein] + ATP [generic compartment 1]. Genes: HOG1 or SSN3. EC 2.7.11.22, 2.7.11.24
- L-threonyl-[protein] + ATP <=> O-phospho-L-threonyl-[protein] + ADP [generic compartment 1]. Genes: HOG1 or SSN3. EC 2.7.11.22, 2.7.11.24
- riboflavin kinase: ADP + FMN + H(+) <=> ATP + riboflavin [generic compartment 1]. Genes: FMN1. EC 2.7.1.26
- adenylate kinase: 2 ADP <=> AMP + ATP [generic compartment 1]. Genes: ADK1. EC 2.7.4.3
